Pyruvate fermentation in Vibrio genomosp. F6 str. FF-238

Class: Fermentation. Proteins placed by automatic annotation (unreviewed entries).

Sub-pathway: formate from pyruvate
Step 1 of 1: formate C-acetyltransferase (EC 2.3.1.54). Genes: A130_11310 (A0A1E5D770)
  formate + acetyl-CoA = pyruvate + CoA [RHEA:11844]
